Type VI secretion system in Sediminicoccus rosea KRV36

Genome GCF_023243115.1 (Alphaproteobacteria); 15 of 25 orthologous groups present.

- TssA, Type VI secretion system cap component TssA/VasJ/EvfE, contains ImpA_N domain (COG3515): LHU95_RS03280 (WP_248709951.1, 373 aa)
- TssB, Type VI secretion system sheath component TssB/VipA/Hcp2 (COG3516): LHU95_RS03275 (WP_248709950.1, 168 aa)
- TssC, Type VI secretion system sheath component TssC/VipB (COG3517): LHU95_RS03265 (WP_248709948.1, 505 aa), LHU95_RS03270 (WP_248709949.1, 498 aa)
- TssD, Type VI secretion system tube protein TssD/Hcp (COG3157): LHU95_RS03290 (WP_248709953.1, 159 aa)
- TssE, Type VI secretion system baseplate component TssE (COG3518): LHU95_RS03255 (WP_248709946.1, 173 aa)
- TssF, Type VI secretion system baseplate component TssF/VasA (COG3519): LHU95_RS03250 (WP_248709945.1, 609 aa)
- TssG, Type VI secretion system baseplate component TssG (COG3520): LHU95_RS03245 (WP_248709944.1, 340 aa)
- TssI, Type VI secretion system spike component VgrG/TssI (COG3501): LHU95_RS03340 (WP_248709963.1, 634 aa)
- TssK, Type VI secretion system baseplate component TssK/ImpJ/VasE (COG3522): LHU95_RS03320 (WP_248709959.1, 445 aa)
- TssL, Type VI secretion system membrane component TssL/VasF/DotU (COG3455): LHU95_RS03315 (WP_248709958.1, 457 aa)
- TssM, Type VI secretion system membrane component TssM/ImcF/VasK (COG3523): LHU95_RS03310 (WP_248709957.1, 1168 aa)
- Fha1, Type VI secretion system component, contains N-terminal FHA domain (COG3456): LHU95_RS03325 (WP_248709960.1, 645 aa)
- PAAR, Type VI secretion system tip component, contains N-terminal Pro-Ala-Ala-Arg (PAAR) domain (COG4104): LHU95_RS03330 (WP_248709961.1, 103 aa)
- TagF, Type VI secretion system regulator TagF/ImpM/SciT (COG3913): LHU95_RS03305 (WP_248709956.1, 176 aa)
- TagJ, Type VI secretion system component TagJ/ImpE (COG4455): LHU95_RS03260 (WP_248709947.1, 265 aa)
Not found in this genome: TssJ (COG3521), TssN (COG6047), TssO (COG6048), TagO (COG6040), Tai4 (COG6045), Tsi6 (COG6042), Tsi6 (COG6043), TsiV (COG6046), Tae4 (COG6044), VasL (COG6041)
